Gut microbiome atlas model msp_0492: Cysteine and methionine metabolism
Organism: unclassified Clostridiales 6 (metagenomic species pangenome msp_0492)
32 reactions.
The model file names no subsystems; reactions are grouped by the subsystem or pathway that their identifiers have in BiGG, VMH, KEGG or MetaCyc, so a group may be only a fragment of its pathway.

reaction | equation | compartment | EC | gene rule | PMID
rxn00423: serine O-acetyltransferase | Acetyl-CoA + L-Serine → CoA + O-Acetyl-L-serine | cytosol | 2.3.1.30 | - | -
rxn00649: O3-Acetyl-L-serine acetate-lyase (adding hydrogen sulfide) | H2S + O-Acetyl-L-serine → Acetate + H+ + L-Cysteine | cytosol | 2.5.1.47, 2.5.1.65, 4.2.99.8 | - | -
rxn00566: L-Cysteine L-homocysteine-lyase (deaminating) | H2O + L-Cysteine → NH3 + Pyruvate + H2S | cytosol | 4.1.99.1, 4.4.1.1, 4.4.1.8 | - | -
rxn01735: L-Cystine Lysteine-lyase (deaminating) | H2O + L-Cystine ⇌ NH3 + Pyruvate + Thiocysteine | cytosol | 4.4.1.1, 4.4.1.8 | - | -
rxn00952: O-Acetyl-L-homoserine acetate-lyase (adding methanethiol) | H2S + O-Acetyl-L-homoserine → Acetate + H+ + Homocysteine | cytosol | 2.5.1.49, 4.2.99.8, 4.2.99.10 | - | -
rxn00141: S-Adenosyl-L-homocysteine hydrolase | Adenosine + Homocysteine → H2O + S-Adenosyl-homocysteine | cytosol | 3.3.1.1 | - | -
rxn00143: S-Adenosyl-L-homocysteine homocysteinylribohydrolase | H2O + S-Adenosyl-homocysteine ⇌ Adenine + S-Ribosylhomocysteine | cytosol | 3.2.2.9 | - | -
rxn01021: Methylthioadenosine methylthioribohydrolase | H2O + 5-Methylthioadenosine ⇌ Adenine + 5-Methylthio-D-ribose | cytosol | 3.2.2.16, 3.2.2.9 | - | -
rxn01022: 5'-Methylthioadenosine:orthophosphate | Phosphate + H+ + 5-Methylthioadenosine ⇌ Adenine + methylthioribose-1-phosphate | cytosol | 2.4.2.28 | - | -
rxn03057: 5-Methylthio-5-deoxy-D-ribose-1-phosphate ketol-isomerase | methylthioribose-1-phosphate ⇌ methylthioribulose-1-phosphate | cytosol | 5.3.1.23 | - | -
rxn05104: S-Methyl-5-thio-D-ribulose-1-phosphate hydro-lyase | methylthioribulose-1-phosphate → H2O + 2,3-diketo5-methylthio-1-phosphopentane | cytosol | 4.2.1.109 | - | -
rxn05105: 2,3-diketo-5-methylthiopentyl-1-phosphate enolase | 2,3-diketo5-methylthio-1-phosphopentane ⇌ H+ + 2-Hydroxy-3-keto-5-methylthiopentenyl-1-phosphate | cytosol | 3.1.3.77 | - | -
rxn05106: 2-hydroxy-3-keto-5-methylthiopentenyl-1-phosphate phophatase | H2O + 2-Hydroxy-3-keto-5-methylthiopentenyl-1-phosphate → Phosphate + H+ + 1,2-dihydroxy-3-keto-5-methylthiopentene | cytosol | 3.1.3.77 | - | -
rxn05092: 1,2-dihydroxy-5-(methylthio)pent-1-en-3-one:oxygen oxidoreductase | O2 + 1,2-dihydroxy-3-keto-5-methylthiopentene → Formate + H+ + 4-methylthio 2-oxobutyrate | cytosol | 1.13.11.54 | - | -
rxn05108: 2-keto-4-methylthiobutyrate transamination | L-Glutamate + 4-methylthio 2-oxobutyrate ⇌ 2-Oxoglutarate + L-Methionine | cytosol | 2.6.1.5, 2.6.1.57 | - | -
rxn00647: L-Cysteine:2-oxoglutarate aminotransferase | 2-Oxoglutarate + L-Cysteine ⇌ L-Glutamate + Mercaptopyruvate | cytosol | 2.6.1.3, 2.6.1.1 | - | -
rxn01757: L-Cysteate:2-oxoglutarate aminotransferase | 2-Oxoglutarate + L-Cysteate ⇌ L-Glutamate + 3-Sulfopyruvate | cytosol | 2.6.1.1 | - | -
rxn01906: 3-Sulfino-L-alanine:2-oxoglutarate aminotransferase | L-Glutamate + 3-Sulfinopyruvate → 2-Oxoglutarate + 3-Sulfinoalanine | cytosol | 2.6.1.1 | - | -
rxn03963: (R)-2-Hydroxyacid:NAD+ oxidoreductase | NADH + H+ + 3-Sulfopyruvate → NAD + (S)-3-Sulfolactate | cytosol | 1.1.1.272 | - | -
rxn02228: 3-Mercaptolactate:NAD+ oxidoreductase | NADH + H+ + Mercaptopyruvate → NAD + 3-Mercaptolactate | cytosol | 1.1.1.27 | - | -
rxn00126: ATP:L-methione S-adenosyltransferase | H2O + ATP + L-Methionine ⇌ Phosphate + PPi + S-Adenosyl-L-methionine | cytosol | 2.5.1.6 | - | -
rxn00127: S-Adenosyl-L-methionine carboxy-lyase | S-Adenosyl-L-methionine + H+ → CO2 + S-Adenosylmethioninamine | cytosol | 4.1.1.50 | - | -
rxn01406: S-Adenosylmethioninamine:putrescine 3-aminopropyltransferase | Putrescine + S-Adenosylmethioninamine → H+ + 5-Methylthioadenosine + Spermidine | cytosol | 2.5.1.16 | - | -
rxn02061: S-Adenosylmethioninamine:putrescine 3-aminopropyltransferase | Spermidine + S-Adenosylmethioninamine → H+ + 5-Methylthioadenosine + Spermine | cytosol | 2.5.1.16, 2.5.1.22 | - | -
rxn00693: 5-Methyltetrahydrofolate:L-homocysteine S-methyltransferase | 5-Methyltetrahydrofolate + Homocysteine → L-Methionine + Tetrahydrofolate | cytosol | 2.1.1.13, 2.1.1.14 | - | -
rxn03052: 5-Methyltetrahydropteroyltri-L-glutamate:L-homocysteine | 5-Methyltetrahydropteroyltri-L-glutamate + Homocysteine → L-Methionine + Tetrahydropteroyltri-L-glutamate | cytosol | 2.1.1.14 | - | -
rxn00645: L-Cysteine:oxygen oxidoreductase | O2 + L-Cysteine → H+ + 3-Sulfinoalanine | cytosol | 1.13.11.20 | - | -
rxn00426: L-Serine hydro-lyase (deaminating) | L-Serine ⇌ H2O + Dehydroalanine | cytosol | 4.3.1.17 | - | -
rxn01303: Acetyl-CoA:L-homoserine O-acetyltransferase | Acetyl-CoA + L-Homoserine → CoA + O-Acetyl-L-homoserine | cytosol | 2.3.1.31 | - | -
rxn06078: O-Acetyl-L-homoserine acetate-lyase (adding methanethiol) | H2S2O3 + O-Acetyl-L-homoserine + trdrd → Acetate + Sulfite + Homocysteine + trdox | cytosol | 2.5.1.49 | - | -
rxn01304: Succinyl-CoA:L-homoserine O-succinyltransferase | Succinyl-CoA + L-Homoserine → CoA + O-Succinyl-L-homoserine | cytosol | 2.3.1.46 | - | -
rxn07450: L-cysteate bisulfite-lyase (deaminating) | H2O + L-Cysteate → NH3 + Pyruvate + Sulfite | cytosol | 4.4.1.25 | - | -